A KEGG organism pathway
Organism: Stanieria cyanosphaera (Prokaryotes > Bacteria > Cyanobacteriota > Stanieria)
Projected from a reference pathway through KEGG orthologs, so not all of it need apply to this organism.

[Reaction sequence 1 (genes listed for only part of it)]
1. Geranylgeranyl diphosphate => Prephytoene diphosphate. 2 Geranylgeranyl diphosphate <=> Diphosphate + Prephytoene diphosphate (R02065, EC 2.5.1.32). Catalysed by 15-cis-phytoene synthase: Sta7437_3290.
2. Prephytoene diphosphate => 15-cis-Phytoene. Prephytoene diphosphate <=> Diphosphate + 15-cis-Phytoene (R04218, EC 2.5.1.32). Catalysed by 15-cis-phytoene synthase: Sta7437_3290.
3. 15-cis-Phytoene => 15,9'-dicis-Phytofluene. 15-cis-Phytoene + Plastoquinone <=> 15,9'-dicis-Phytofluene + Plastoquinol (R09653, EC 1.3.5.5). Catalysed by 15-cis-phytoene desaturase: Sta7437_3291.
4. 15,9'-dicis-Phytofluene => 9,15,9'-tricis-zeta-Carotene. 15,9'-dicis-Phytofluene + Plastoquinone <=> 9,15,9'-tricis-zeta-Carotene + Plastoquinol (R09654, EC 1.3.5.5). Catalysed by 15-cis-phytoene desaturase: Sta7437_3291.
5. 9,15,9'-tricis-zeta-Carotene <=> 9,9'-dicis-zeta-Carotene (R09655, EC 5.2.1.12). Catalysed by zeta-carotene isomerase: Sta7437_0113.
6. 9,9'-dicis-zeta-Carotene => 7,9,9'-tricis-Neurosporene. 9,9'-dicis-zeta-Carotene + Quinone <=> 7,9,9'-tricis-Neurosporene + Hydroquinone (R09656, EC 1.3.5.6). Catalysed by zeta-carotene desaturase: Sta7437_0865.
7. 7,9,9'-tricis-Neurosporene => 7,9,7',9'-tetracis-Lycopene. 7,9,9'-tricis-Neurosporene + Quinone <=> 7,9,7',9'-tetracis-Lycopene + Hydroquinone (R09658, EC 1.3.5.6). Catalysed by zeta-carotene desaturase: Sta7437_0865.
8. 7,9,7',9'-tetracis-Lycopene <=> Lycopene (R07512, EC 5.2.1.13). Catalysed by prolycopene isomerase: Sta7437_2143.
9. From the product of step 2: 15-cis-Phytoene => all-trans-Phytofluene. Reaction R09692. No gene is listed for this step.
10. all-trans-Phytofluene => all-trans-zeta-Carotene. all-trans-Phytofluene + Acceptor <=> all-trans-zeta-Carotene + Reduced acceptor (R04787, EC 1.3.5.5). Catalysed by 15-cis-phytoene desaturase: Sta7437_3291.
11. all-trans-zeta-Carotene => all-trans-Neurosporene. all-trans-zeta-Carotene + Reduced acceptor + Oxygen <=> all-trans-Neurosporene + 2 H2O + Acceptor (R04798, EC 1.3.5.6). Catalysed by zeta-carotene desaturase: Sta7437_0865.
12. all-trans-Neurosporene => Lycopene. all-trans-Neurosporene + Reduced acceptor + Oxygen <=> Lycopene + Acceptor + 2 H2O (R04800, EC 1.3.5.6). Catalysed by zeta-carotene desaturase: Sta7437_0865.

[Reaction sequence 2]
1. Lycopene <=> gamma-Carotene (R05341, EC 5.5.1.19). Catalysed by lycopene cyclase CruA: Sta7437_3925; lycopene cyclase CruP: Sta7437_4296.
2. gamma-Carotene <=> beta-Carotene (R03824, EC 5.5.1.19). Catalysed by lycopene cyclase CruA: Sta7437_3925; lycopene cyclase CruP: Sta7437_4296.
3. beta-Carotene => beta-Cryptoxanthin. beta-Carotene + 2 Reduced ferredoxin + H+ + Oxygen <=> beta-Cryptoxanthin + 2 Oxidized ferredoxin + H2O (R07558, EC 1.14.13.-). Catalysed by beta-carotene hydroxylase: Sta7437_1044.
4. beta-Cryptoxanthin => Zeaxanthin. beta-Cryptoxanthin + 2 Reduced ferredoxin + H+ + Oxygen <=> Zeaxanthin + 2 Oxidized ferredoxin + H2O (R07559, EC 1.14.13.-). Catalysed by beta-carotene hydroxylase: Sta7437_1044.

[Further reactions]
* Prephytoene diphosphate => 15-cis-Phytoene. Prephytoene diphosphate <=> all-trans-Phytoene + Diphosphate (R07270, EC 2.5.1.32). Catalysed by 15-cis-phytoene synthase: Sta7437_3290.
* 15-cis-Phytoene => all-trans-Phytofluene. all-trans-Phytoene + Acceptor <=> all-trans-Phytofluene + Reduced acceptor (R04786, EC 1.3.5.5). Catalysed by 15-cis-phytoene desaturase: Sta7437_3291.
* (2'S)-Deoxymyxol 2'-alpha-L-fucoside <=> (3R,2'S)-Myxol 2'-alpha-L-fucoside (R07556, EC 1.14.13.-). Catalysed by beta-carotene hydroxylase: Sta7437_1044.
* (2'S)-Deoxymyxol 2'-(2,4-di-O-methyl-alpha-L-fucoside) <=> (3R,2'S)-Myxol 2'-(2,4-di-O-methyl-alpha-L-fucoside) (R07554, EC 1.14.13.-). Catalysed by beta-carotene hydroxylase: Sta7437_1044.
* beta-Carotene <=> Echinenone (R12179). Catalysed by beta-carotene ketolase (CrtO type): Sta7437_0753, Sta7437_3379.
* Echinenone => 3'-Hydroxyechinenone. Echinenone + 2 Reduced ferredoxin + H+ + Oxygen <=> 3'-Hydroxyechinenone + 2 Oxidized ferredoxin + H2O (R07561, EC 1.14.13.-). Catalysed by beta-carotene hydroxylase: Sta7437_1044.
* Echinenone <=> Canthaxanthin (R12180). Catalysed by beta-carotene ketolase (CrtO type): Sta7437_0753, Sta7437_3379.

The pathway described above: Carotenoid biosynthesis - Stanieria cyanosphaera
KEGG pathway scs00906
Class: Metabolism > Metabolism of terpenoids and polyketides

[Modules complete in this genome]
* Lycopene biosynthesis, geranylgeranyl-PP => lycopene (M00097)
* Zeaxanthin biosynthesis, lycopene => beta-carotene => zeaxanthin (M01045)
